Organism: Sinomonas atrocyanea KCTC 3377, genome GCF_001577305.1 (Actinomycetota); 6 of 9 orthologous groups of one pathway present.

- NadB, Aspartate oxidase (COG0029; EC 1.4.3.16): SA2016_RS12280 (WP_244932800.1, 565 aa)
  L-aspartate + O2 = iminosuccinate + H2O2
- NadA, Quinolinate synthase (COG0379; EC 2.5.1.72): SA2016_RS12285 (WP_066498409.1, 430 aa)
  iminosuccinate + dihydroxyacetone phosphate = quinolinate + phosphate + 2 H2O + H(+)
- PncB, Nicotinate phosphoribosyltransferase (COG1488; EC 6.3.4.21): SA2016_RS12485 (WP_066502483.1, 432 aa)
  5-phospho-alpha-D-ribose 1-diphosphate + nicotinate + ATP + H2O = nicotinate beta-D-ribonucleotide + ADP + phosphate + diphosphate
- NadD, Nicotinate mononucleotide adenylyltransferase (COG1057; EC 2.7.7.18): SA2016_RS11490 (WP_257125753.1, 229 aa)
  nicotinate beta-D-ribonucleotide + ATP + H(+) = deamido-NAD(+) + diphosphate
- NadE, NAD+ synthase (COG0171; EC 6.3.1.5): SA2016_RS02005 (WP_066494726.1, 281 aa)
  deamido-NAD(+) + NH4(+) + ATP = AMP + diphosphate + NAD(+) + H(+)
- PncC, Nicotinamide mononucleotide deamidase (COG1546; EC 3.5.1.42): SA2016_RS08315 (WP_066497264.1, 167 aa)
  beta-nicotinamide D-ribonucleotide + H2O = nicotinate beta-D-ribonucleotide + NH4(+)
Not found in this genome: NadC (COG0157), NadR (COG1056), NadR3 (COG3172)

Pathway or system: NAD biosynthesis.
